One subsystem of EMBL GEMs Neomicrococcus aestuarii B18, a genome-scale metabolic model of Neomicrococcus aestuarii B18: 7 reactions and 4 genes.
The model file names no subsystems; reactions are grouped by the subsystem or pathway that their identifiers have in BiGG, VMH, KEGG or MetaCyc, so a group may be only a fragment of its pathway.

1. N-Acetylneuraminate pyruvate-lyase, EC 2.5.1.56
   N-Acetyl-D-mannosamine + H2O + Phosphoenolpyruvate => N-Acetylneuraminate + Phosphate  (cytosol)
   Genes: WP_071893944.1

2. Murein polymerizing transglycosylase
   2 Undecaprenyl-diphospho-N-acetylmuramoyl-(N-acetylglucosamine)-L-ala-D-glu-meso-2,6-diaminopimeloyl-D-ala-D-ala [cytosol] => 2 H+ [cytosol] + 2 Undecaprenyl diphosphate [cytosol] + Two linked disacharide pentapeptide murein units (uncrosslinked, middle of chain) [periplasm]
   Genes: WP_084637234.1

3. Murein crosslinking transpeptidase 1A:(A2pm->D-ala) (periplasm)
   Two linked disacharide pentapeptide murein units (uncrosslinked, middle of chain) => D-Alanine + Two disacharide linked murein units, pentapeptide crosslinked tetrapeptide (A2pm->D-ala) (middle of chain)  (periplasm)
   Genes: WP_071894450.1

4. Murein D,D-carboxypeptidase (murein5px4p) (periplasm), EC 3.4.16.4
   H2O + Two disacharide linked murein units, pentapeptide crosslinked tetrapeptide (A2pm->D-ala) (middle of chain) => D-Alanine + Two disacharide linked murein units, tetrapeptide corsslinked tetrapeptide (A2pm->D-ala) (middle of chain)  (periplasm)
   Genes: WP_084637164.1

5. Murein polymerizing transglycosylase 2 (three linked units)
   Undecaprenyl-diphospho-N-acetylmuramoyl-(N-acetylglucosamine)-L-ala-D-glu-meso-2,6-diaminopimeloyl-D-ala-D-ala [cytosol] + Two linked disacharide pentapeptide murein units (uncrosslinked, middle of chain) [periplasm] => H+ [cytosol] + Undecaprenyl diphosphate [cytosol] + Three linked disacharide pentapeptide murein units (uncrosslinked, middle of chain) [periplasm]

6. Murein crosslinking transpeptidase 1A:(A2pm->D-ala) (periplasm)
   Three linked disacharide pentapeptide murein units (uncrosslinked, middle of chain) => 2 D-Alanine + Three disacharide linked murein units (pentapeptide crosslinked tetrapeptide (A2pm->D-ala) tetrapeptide corsslinked tetrapeptide (A2pm->D-ala)) (middle of chain)  (periplasm)
   Genes: WP_071894450.1

7. Murein D,D-carboxypeptidase (murein5px4px4p) (periplasm), EC 3.4.16.4
   H2O + Three disacharide linked murein units (pentapeptide crosslinked tetrapeptide (A2pm->D-ala) tetrapeptide corsslinked tetrapeptide (A2pm->D-ala)) (middle of chain) => D-Alanine + Three disacharide linked murein units (tetrapeptide crosslinked tetrapeptide (A2pm->D-ala) & tetrapeptide corsslinked tetrapeptide (A2pm->D-ala)) (middle of chain)  (periplasm)
   Genes: WP_084637164.1

Genes: WP_071893944.1, WP_071894450.1, WP_084637164.1, WP_084637234.1

Subsystem: Murein Biosynthesis